Path2Models BMID000000141315: Inositol phosphate metabolism
Organism: Trichomonas vaginalis G3
19 reactions and 22 genes.
The model assigns no subsystems; reactions are grouped by the KEGG pathway of their KEGG reaction, so a group may be only a fragment of its pathway. Arrows are two-way because the pipeline did not curate directions.

1. D-glyceraldehyde-3-phosphate aldose-ketose-isomerase (MNXR5115_i), EC 5.3.1.1
   glycerone phosphate ⇌ D-glyceraldehyde 3-phosphate  (intracellular)
   Genes: TVAG_096350 or TVAG_497370

2. ATP:1D-myo-inositol-1,4,5-trisphosphate 6-phosphotransferase (MNXR33787_i), EC 2.7.1.134, 2.7.1.151
   H(+) + ADP + myo-inositol 1,3,4,5,6-pentakisphosphate(10-) ⇌ 1D-myo-inositol 1,4,5,6-tetrakisphosphate(8-) + ATP  (intracellular)
   Genes: TVAG_403580

3. ATP:1D-myo-inositol-1,4,5-trisphosphate 6-phosphotransferase (MNXR3535_i), EC 2.7.1.151
   H(+) + 1D-myo-inositol 1,4,5,6-tetrakisphosphate(8-) + ADP ⇌ 1D-myo-inositol 1,4,5-trisphosphate + ATP  (intracellular)
   Genes: TVAG_403580

4. Phosphatidylinositol-3,4,5-trisphosphate 3-phosphohydrolase (MNXR48905_i), EC 3.1.3.67, 3.1.3.86
   H2O + 1-phosphatidyl-1D-myo-inositol 3,4,5-trisphosphate ⇌ 1-phosphatidyl-1D-myo-inositol 3,4-bisphosphate + phosphate  (intracellular)
   Genes: TVAG_044400 or TVAG_187740

5. ATP:1-phosphatidyl-1D-myo-inositol-4-phosphate 5-phosphotransferase (MNXR16287_i), EC 2.7.1.154, 2.7.1.68
   H(+) + 1-phosphatidyl-1D-myo-inositol 3,4-bisphosphate + ADP ⇌ 1-phosphatidyl-1D-myo-inositol 4-phosphate + ATP  (intracellular)
   Genes: TVAG_462290

6. ATP:1-Phosphatidyl-1D-myo-inositol 4-phosphotransferase (MNXR8275_i), EC 2.7.1.67
   H(+) + 1-phosphatidyl-1D-myo-inositol 4-phosphate + ADP ⇌ ATP + a 1-phosphatidyl-1D-myo-inositol  (intracellular)
   Genes: TVAG_161620 or TVAG_236630

7. ATP:1-phosphatidyl-1D-myo-inositol 3-phosphotransferase (MNXR57086_i), EC 2.7.1.137
   H(+) + 1-phosphatidyl-1D-myo-inositol 5-phosphate(3-) + ADP ⇌ ATP + a 1-phosphatidyl-1D-myo-inositol  (intracellular)
   Genes: TVAG_006610 or TVAG_045170 or TVAG_332500

8. 1-Phosphatidyl-D-myo-inositol inositolphosphohydrolase (MNXR15313_i), EC 3.1.4.3, 4.6.1.13
   H2O + a 1-phosphatidyl-1D-myo-inositol ⇌ 1,2-diacyl-sn-glycerol + 1D-myo-inositol 1-phosphate(2-)  (intracellular)
   Genes: TVAG_301070 or TVAG_372910

9. 1D-myo-Inositol 1-phosphate phosphohydrolase (MNXR3542_i), EC 3.1.3.25
   H2O + 1D-myo-inositol 1-phosphate(2-) ⇌ myo-inositol + phosphate  (intracellular)
   Genes: TVAG_144540 or TVAG_372100

10. 1D-myo-Inositol 4-phosphate phosphohydrolase (MNXR3547_i), EC 3.1.3.25
   H2O + 1D-myo-inositol 4-phosphate(2-) ⇌ myo-inositol + phosphate  (intracellular)
   Genes: TVAG_144540 or TVAG_372100

11. 1D-myo-Inositol 3-phosphate phosphohydrolase (MNXR3546_i), EC 3.1.3.25
   H2O + 1D-myo-inositol 3-phosphate(2-) ⇌ myo-inositol + phosphate  (intracellular)
   Genes: TVAG_144540 or TVAG_372100

12. CDP-diacylglycerol:myo-inositol 3-phosphatidyltransferase (MNXR8432_i), EC 2.7.8.11
   H(+) + CMP + a 1-phosphatidyl-1D-myo-inositol ⇌ myo-inositol + a CDP-diacylglycerol  (intracellular)
   Genes: TVAG_157370

13. 1-Phosphatidyl-1D-myo-inositol 3-phosphate 3-phosphohydrolase (MNXR37346_i), EC 3.1.3.-, 3.1.3.64
   H2O + 1-phosphatidyl-1D-myo-inositol 5-phosphate(3-) ⇌ a 1-phosphatidyl-1D-myo-inositol + phosphate  (intracellular)
   Genes: TVAG_006610 or TVAG_045170 or TVAG_332500

14. Phosphatidyl-myo-inositol-4,5-bisphosphate 4-phosphohydrolase (MNXR16956_i), EC 3.1.3.36, 3.1.3.64
   H2O + 1-phosphatidyl-1D-myo-inositol 3,4-bisphosphate ⇌ 1-phosphatidyl-1D-myo-inositol 4-phosphate + phosphate  (intracellular)
   Genes: TVAG_462290

15. ATP:1-phosphatidyl-1D-myo-inositol-4,5-bisphosphate 3-phosphotransferase (MNXR56705_i), EC 2.7.1.153
   H(+) + ADP + 1-phosphatidyl-1D-myo-inositol 3,4,5-trisphosphate ⇌ 1-phosphatidyl-1D-myo-inositol 3,4-bisphosphate + ATP  (intracellular)
   Genes: TVAG_284350

16. ATP:1D-myo-inositol-1,3,4-trisphosphate 5-phosphotransferase (MNXR12860_i), EC 2.7.1.134, 2.7.1.159
   H(+) + 1D-myo-inositol 1,3,4,5-tetrakisphosphate(8-) + ADP ⇌ ATP + 1D-myo-inositol 1,3,4-trisphosphate(6-)  (intracellular)
   Genes: TVAG_463930

17. ATP:1D-myo-inositol-1,3,4-trisphosphate 6-phosphotransferase (MNXR3531_i), EC 2.7.1.127, 2.7.1.134, 2.7.1.159
   H(+) + ADP + myo-inositol 1,3,4,6-tetrakisphosphate(8-) ⇌ ATP + 1D-myo-inositol 1,3,4-trisphosphate(6-)  (intracellular)
   Genes: TVAG_463930

18. ATP:1D-myo-inositol-3,4,5,6-tetrakisphosphate 1-phosphotransferase (MNXR33978_i), EC 2.7.1.134, 2.7.1.151
   H(+) + ADP + myo-inositol 1,3,4,5,6-pentakisphosphate(10-) ⇌ 1D-myo-inositol 3,4,5,6-tetrakisphosphate(8-) + ATP  (intracellular)
   Genes: TVAG_463930

19. 1D-myo-inositol-3-phosphate lyase (isomerizing) (MNXR60386_i), EC 5.5.1.4
   beta-D-glucose 6-phosphate(2-) ⇌ 1D-myo-inositol 3-phosphate(2-)  (intracellular)
   Genes: TVAG_045310 or TVAG_292690 or TVAG_358360 or TVAG_407170